A KEGG organism pathway
Organism: Ruminiclostridium herbifermentans (Prokaryotes > Bacteria > Clostridia > Ruminiclostridium)
The steps and any description are KEGG's general ones. This genome's genes are matched to them by orthology.

Reactions
L-Glutamate => gamma-L-Glutamyl-L-cysteine. ATP + L-Glutamate + L-Cysteine <=> ADP + Orthophosphate + gamma-L-Glutamyl-L-cysteine (R00894, EC 6.3.2.2). Catalysed by glutamate---cysteine ligase: gshA (EHE19_009765).
Cys-Gly => Glycine + L-Cysteine. Cys-Gly + H2O <=> L-Cysteine + Glycine (R00899, EC 3.4.13.-). Catalysed by dipeptidase D: EHE19_004295.
R-S-Cysteinylglycine => S-Substituted L-cysteine + Glycine. R-S-Cysteinylglycine + H2O <=> S-Substituted L-cysteine + Glycine (R04951, EC 3.4.13.-). Catalysed by dipeptidase D: EHE19_004295.
NADP+ => NADPH. Isocitrate + NADP+ <=> 2-Oxoglutarate + CO2 + NADPH + H+ (R00267, EC 1.1.1.42). Catalysed by isocitrate dehydrogenase: EHE19_006085.

Name of this pathway: Glutathione metabolism - Ruminiclostridium herbifermentans
KEGG pathway rher00480
Class: Metabolism > Metabolism of other amino acids
